Organism: Setaria italica
Source: MapMan bin assignment (PLAZA 5.0)

Genes assigned to this bin (1):
- Seita.5G299100

MapMan bin: Photosynthesis > photophosphorylation > photosystem I > assembly and maintenance > assembly factor (HCF101)
Identifier: 1.1.4.3.1
Parent bin: Photosynthesis > photophosphorylation > photosystem I > assembly and maintenance
